Phosphotransferase system (PTS) - Ralstonia solanacearum PSI07
KEGG pathway rsl02060
Organism: Ralstonia solanacearum PSI07 (Prokaryotes > Bacteria > Betaproteobacteria > Ralstonia)
Genes are placed on KEGG's reference pathway by orthology. The organism may not use every step.
Class: Environmental Information Processing > Membrane transport

Interactions and regulation (reference wiring, genes placed by orthology):
Key: -> activation, -| inhibition, => induced expression, =| repressed expression, --- binding, -+- dissociation, ..> indirect effect, -/- lost interaction, ... state change.
ptsI -> ptsH (phosphorylation)
ptsH -> scrA; RPSI07_1818 [celB]; RPSI07_3063 [manXa] (phosphorylation)
RPSI07_3063 [manXa] is linked to D-Mannose 6-phosphate (relation type not given)
scrA is linked to Sucrose 6-phosphate (relation type not given)
RPSI07_1818 [celB] is linked to N,N'-Diacetylchitobiose 6'-phosphate/6-Phospho-beta-D-glucosyl-(1,4)-D-glucose (relation type not given)
ptsI -> fruB/ptsH/RPSI07_mp1099 [fruB] (phosphorylation)
fruB/ptsH/RPSI07_mp1099 [fruB] -> fruA (phosphorylation)
D-Mannose is linked to RPSI07_3063 [manXa] (relation type not given)
fruK is linked to beta-D-Fructose 1,6-bisphosphate (relation type not given)
Sucrose is linked to scrA (relation type not given)
Nitrogen is linked to ptsN (relation type not given)
Cellobiose/Chitobiose is linked to RPSI07_1818 [celB] (relation type not given)

Genes:
ptsI (RPSI07_3061): PTS family enzyme I and Hpr components, PEP-protein phosphotransferase [K08483; EC 2.7.3.9]
ptsH (RPSI07_3062): PTS family Hpr protein, phosphohistidinoprotein-hexose phosphotransferase [K02784]
scrA (RPSI07_mp1102): fused trehalose(maltose)-specific PTS enzyme: IIB component; IIC component PTS system sucrose-specific EIIBC component (EIIBC-Scr) (EII-Scr) [K02810; EC 2.7.1.211]
RPSI07_1818: conserved membrane protein of unknown function, EAL domain [K02761]
RPSI07_3063: PTS system fructose IIA component (phosphoenolpyruvate-dependent sugar phosphotransferase system) [K02793; EC 2.7.1.191]
fruB (RPSI07_0644): phosphotransferase system, fructose-specific EI/HPr/EIIA components [K23993; EC 2.7.3.9, 2.7.1.202]
RPSI07_mp1099: multifunctional phosphocarrier protein HPr/phosphoenolpyruvate-protein phosphotransferase [K23993; EC 2.7.3.9, 2.7.1.202]
fruA (RPSI07_0642): fused fructose-specific PTS enzymes: IIBcomponent; IIC components [K02770; EC 2.7.1.202]
fruK (RPSI07_0643): fructose-1-phosphate kinase [K00882; EC 2.7.1.56]
ptsN (RPSI07_3000): Phosphoenolpyruvate-dependent sugar phosphotransferase system (PTS), EIIA 2 component [K02806; EC 2.7.1.-]
